Organism: Eragrostis curvula. Proteins placed by automatic annotation (unreviewed entries).

Member: gamma-glutamyltransferase (EC 2.3.2.2); glutathione gamma-glutamate hydrolase (EC 3.4.19.13). Genes: EJB05_31554 (A0A5J9UDV5)
  an N-terminal (5-L-glutamyl)-[peptide] + an alpha-amino acid = 5-L-glutamyl amino acid + an N-terminal L-alpha-aminoacyl-[peptide] [RHEA:23904]
  an S-substituted glutathione + H2O = an S-substituted L-cysteinylglycine + L-glutamate [RHEA:59468]
  glutathione + H2O = L-cysteinylglycine + L-glutamate [RHEA:28807]
Member: glutathione gamma-glutamate hydrolase (EC 3.4.19.13); gamma-glutamyltransferase (EC 2.3.2.2). Genes: EJB05_56477 (A0A5J9SG97), EJB05_37674 (A0A5J9TSB6)
  glutathione + H2O = L-cysteinylglycine + L-glutamate [RHEA:28807]
  an N-terminal (5-L-glutamyl)-[peptide] + an alpha-amino acid = 5-L-glutamyl amino acid + an N-terminal L-alpha-aminoacyl-[peptide] [RHEA:23904]
  an S-substituted glutathione + H2O = an S-substituted L-cysteinylglycine + L-glutamate [RHEA:59468]
Member: glutathione gamma-glutamate hydrolase (EC 3.4.19.13); gamma-glutamyltransferase (EC 2.3.2.2). Genes: EJB05_31571 (A0A5J9UFC2)
  an S-substituted glutathione + H2O = an S-substituted L-cysteinylglycine + L-glutamate [RHEA:59468]
  an N-terminal (5-L-glutamyl)-[peptide] + an alpha-amino acid = 5-L-glutamyl amino acid + an N-terminal L-alpha-aminoacyl-[peptide] [RHEA:23904]
  glutathione + H2O = L-cysteinylglycine + L-glutamate [RHEA:28807]

Pathway: glutathione metabolism (sulfur metabolism) in Eragrostis curvula.
